A KEGG organism pathway
Organism: Temnothorax longispinosus (Eukaryotes > Animals > Insects > Hymenoptera)
Derived from the reference map by orthology, which does not show that the pathway is active here.
Only part of this genome's gene assignments is listed here.

Reactions
* Sulfate <=> Adenylyl sulfate. ATP + Sulfate <=> Diphosphate + Adenylyl sulfate (R00529, EC 2.7.7.4). Catalysed by 3'-phosphoadenosine 5'-phosphosulfate synthase: 139819754, Papss (139819956).
* Adenylyl sulfate => 3'-Phosphoadenylyl sulfate. ATP + Adenylyl sulfate <=> ADP + 3'-Phosphoadenylyl sulfate (R00509, EC 2.7.1.25). Catalysed by 3'-phosphoadenosine 5'-phosphosulfate synthase: 139819754, Papss.
* 3'-Phosphoadenylyl sulfate => Adenylyl sulfate. 3'-Phosphoadenylyl sulfate + H2O <=> Adenylyl sulfate + Orthophosphate (R00508, EC 3.1.3.7). Catalysed by 3'(2'), 5'-bisphosphate nucleotidase: 139813527; Golgi-resident PAP phosphatase: 139815848.
* Sulfite => Sulfate. Sulfite + Oxygen + H2O <=> Sulfate + Hydrogen peroxide (R00533, EC 1.8.3.1). Catalysed by sulfite oxidase: Shop (139812328).
* Hydrogen sulfide => S-Sulfanylglutathione. Hydrogen sulfide + Glutathione + Quinone <=> S-Sulfanylglutathione + Hydroquinone (R11929, EC 1.8.5.8). Catalysed by eukaryotic sulfide quinone oxidoreductase: Sqor (139815339).
* S-Sulfanylglutathione => Sulfite. S-Sulfanylglutathione + Oxygen + H2O <=> Glutathione + Sulfite (R08678, EC 1.13.11.18). Catalysed by sulfur dioxygenase: 139810940.
* Methanethiol => Hydrogen sulfide. Methanethiol + Oxygen + H2O <=> Hydrogen sulfide + Formaldehyde + Hydrogen peroxide (R01851, EC 1.8.3.4). Catalysed by methanethiol oxidase: 139815276.

The pathway described above: Sulfur metabolism - Temnothorax longispinosus
KEGG pathway tln00920
Class: Metabolism > Energy metabolism

Sulfur is an essential element for life and the metabolism of organic sulfur compounds plays an important role in the global sulfur cycle. Sulfur occurs in various oxidation states ranging from +6 in sulfate to -2 in sulfide (H2S). Sulfate reduction can occur in both an energy consuming assimilatory pathway and an energy producing dissimilatory pathway. The assimilatory pathway, which is found in a wide range of organisms, produces reduced sulfur compounds for the biosynthesis of S-containing amino acids and does not lead to direct excretion of sulfide. In the dissimilatory pathway, which is restricted to obligatory anaerobic bacterial and archaeal lineages, sulfate (or sulfur) is the terminal electron acceptor of the respiratory chain producing large quantities of inorganic sulfide. Both pathways start from the activation of sulfate by reaction with ATP to form adenylyl sulfate (APS). In the assimilatory pathway APS is converted to 3'-phosphoadenylyl sulfate (PAPS) and then reduced to sulfite, and sulfite is further reduced to sulfide by the assimilatory sulfite reductase. In the dissimilatory pathway APS is directly reduced to sulfite, and sulfite is further reduced to sulfide by the dissimilatory sulfite reductase. The capacity for oxidation of sulfur is quite widespread among bacteria and archaea, comprising phototrophs and chemolithoautotrophs. The SOX (sulfur-oxidation) system is a well-known sulfur oxidation pathway and is found in both photosynthetic and non-photosynthetic sulfur-oxidizing bacteria. Green sulfur bacteria and purple sulfur bacteria carry out anoxygenic photosynthesis with reduced sulfur compounds such as sulfide and elemental sulfur, as well as thiosulfate (in some species with the SOX system), as the electron donor for photoautotrophic growth. In some chemolithoautotrophic sulfur oxidizers (such as Thiobacillus denitrificans), it has been suggested that dissimilatory sulfur reduction enzymes operate in the reverse direction, forming a sulfur oxidation pathway from sulfite to APS and then to sulfate.
